EMBL GEMs Saccharopolyspora erythraea NRRL 2338: Methylglyoxal Metabolism
Organism: Saccharopolyspora erythraea NRRL 2338
4 reactions and 10 genes.
The model file names no subsystems; reactions are grouped by the subsystem or pathway that their identifiers have in BiGG, VMH, KEGG or MetaCyc, so a group may be only a fragment of its pathway.

reaction | equation | compartment | EC | gene rule | PMID
MGSA: Methylglyoxal synthase | Dihydroxyacetone phosphate -> Methylglyoxal + Phosphate | cytosol | 4.2.3.3 | WP_009946297.1 (can also be spontaneous) | -
ALR2: Aldose reductase (methylglyoxal) | H+ + Methylglyoxal + NADPH -> Acetol + NADP+ | cytosol | 1.1.1.- | SACE_RS08130 [WP_009943902_1] or mgrA [WP_009945347_1] or SACE_RS34005 [WP_009946113_1] or SACE_RS25215 [WP_011874642_1] or WP_085982003.1 | -
LGTHL: Lactoylglutathione lyase | Reduced glutathione + Methylglyoxal -> (R)-S-Lactoylglutathione | cytosol | 4.4.1.5 | SACE_RS14095 [WP_009946335_1] or SACE_RS07070 [WP_009947712_1] | -
GLYOX: Hydroxyacylglutathione hydrolase | H2O + (R)-S-Lactoylglutathione -> Reduced glutathione + H+ + D-Lactate | cytosol | 3.1.2.6 | SACE_RS01590 [WP_009946920_1] or SACE_RS11865 [WP_009947105_1] | -

Genes: SACE_RS08130, mgrA, SACE_RS34005, SACE_RS25215, WP_085982003.1, SACE_RS01590, SACE_RS11865, SACE_RS14095, SACE_RS07070, WP_009946297.1